Myo-inositol biosynthesis in Rosa chinensis

Class: Polyol metabolism. Proteins placed by automatic annotation (unreviewed entries).

Sub-pathway: myo-inositol from D-glucose 6-phosphate
Step 1 of 2: inositol-3-phosphate synthase (EC 5.5.1.4). Genes: RchiOBHm_Chr2g0115271 (A0A2P6RQY4)
  D-glucose 6-phosphate = 1D-myo-inositol 3-phosphate [RHEA:10716]
Step 2 of 2: inositol-phosphate phosphatase (EC 3.1.3.25). Genes: RchiOBHm_Chr6g0245961 (A0A2P6PJE0), RchiOBHm_Chr5g0001031 (A0A2P6Q248), RchiOBHm_Chr5g0019961 (A0A2P6Q752)
  a myo-inositol phosphate + H2O = myo-inositol + phosphate [RHEA:24056]
